Organism: Obba rivulosa. Proteins placed by automatic annotation (unreviewed entries).

Member: UDP-N-acetylglucosamine--dolichyl-phosphate N-acetylglucosaminephosphotransferase (EC 2.7.8.15). Genes: OBBRIDRAFT_788887 (A0A8E2DSN1)
  a di-trans,poly-cis-dolichyl phosphate + UDP-N-acetyl-alpha-D-glucosamine = an N-acetyl-alpha-D-glucosaminyl-diphospho-di-trans,poly-cis-dolichol + UMP [RHEA:13289]
Member: dolichyl-phosphate-mannose--protein mannosyltransferase (EC 2.4.1.109). Genes: OBBRIDRAFT_891133 (A0A8E2DF19)
  a di-trans,poly-cis-dolichyl beta-D-mannosyl phosphate + L-seryl-[protein] = 3-O-(alpha-D-mannosyl)-L-seryl-[protein] + a di-trans,poly-cis-dolichyl phosphate + H(+) [RHEA:17377]
  a di-trans,poly-cis-dolichyl beta-D-mannosyl phosphate + L-threonyl-[protein] = 3-O-(alpha-D-mannosyl)-L-threonyl-[protein] + a di-trans,poly-cis-dolichyl phosphate + H(+) [RHEA:53396]
Member: dolichyl-phosphate beta-D-mannosyltransferase (EC 2.4.1.83). Genes: OBBRIDRAFT_790478 (A0A8E2AY84)
  a di-trans,poly-cis-dolichyl phosphate + GDP-alpha-D-mannose = a di-trans,poly-cis-dolichyl beta-D-mannosyl phosphate + GDP [RHEA:21184]
Member: dolichyl-diphosphooligosaccharide--protein glycotransferase (EC 2.4.99.18). Genes: OBBRIDRAFT_796129 (A0A8E2ASW6)
  a di-trans,poly-cis-dolichyl diphosphooligosaccharide + L-asparaginyl-[protein] = N(4)-(oligosaccharide-(1->4)-N-acetyl-beta-D-glucosaminyl-(1->4)-N-acetyl-beta-D-glucosaminyl)-L-asparaginyl-[protein] + a di-trans,poly-cis-dolichyl diphosphate + H(+) [RHEA:22980]
Member: GDP-Man:Man2GlcNAc2-PP-dolichol alpha-1,6-mannosyltransferase (EC 2.4.1.257); GDP-Man:Man1GlcNAc2-PP-dolichol alpha-1,3-mannosyltransferase (EC 2.4.1.132). Genes: OBBRIDRAFT_780510 (A0A8E2AZB9)
  an alpha-D-Man-(1->3)-beta-D-Man-(1->4)-beta-D-GlcNAc-(1->4)-alpha-D-GlcNAc-diphospho-di-trans,poly-cis-dolichol + GDP-alpha-D-mannose = an alpha-D-Man-(1->3)-[alpha-D-Man-(1->6)]-beta-D-Man-(1->4)-beta-D-GlcNAc-(1->4)-alpha-D-GlcNAc-diphospho-di-trans,poly-cis-dolichol + GDP + H(+) [RHEA:29519]
  a beta-D-Man-(1->4)-beta-D-GlcNAc-(1->4)-alpha-D-GlcNAc-diphospho-di-trans,poly-cis-dolichol + GDP-alpha-D-mannose = an alpha-D-Man-(1->3)-beta-D-Man-(1->4)-beta-D-GlcNAc-(1->4)-alpha-D-GlcNAc-diphospho-di-trans,poly-cis-dolichol + GDP + H(+) [RHEA:29515]
Member: GDP-Man:Man3GlcNAc2-PP-dolichol alpha-1,2-mannosyltransferase (EC 2.4.1.131). Genes: OBBRIDRAFT_736374 (A0A8E2DGP7)
  an alpha-D-Man-(1->3)-[alpha-D-Man-(1->6)]-beta-D-Man-(1->4)-beta-D-GlcNAc-(1->4)-alpha-D-GlcNAc-diphospho-di-trans,poly-cis-dolichol + 2 GDP-alpha-D-mannose = an alpha-D-Man-(1->2)-alpha-D-Man-(1->2)-alpha-D-Man-(1->3)-[alpha-D-Man-(1->6)]-beta-D-Man-(1->4)-beta-D-GlcNAc-(1->4)-alpha-D-GlcNAc-diphospho-di-trans,poly-cis-dolichol + 2 GDP + 2 H(+) [RHEA:29523]
Member: dolichyl-P-Man:Man5GlcNAc2-PP-dolichol alpha-1,3-mannosyltransferase (EC 2.4.1.258). Genes: OBBRIDRAFT_768638 (A0A8E2DSJ9)
  an alpha-D-Man-(1->2)-alpha-D-Man-(1->2)-alpha-D-Man-(1->3)-[alpha-D-Man-(1->6)]-beta-D-Man-(1->4)-beta-D-GlcNAc-(1->4)-alpha-D-GlcNAc-diphospho-di-trans,poly-cis-dolichol + a di-trans,poly-cis-dolichyl beta-D-mannosyl phosphate = an alpha-D-Man-(1->2)-alpha-D-Man-(1->2)-alpha-D-Man-(1->3)-[alpha-D-Man-(1->3)-alpha-D-Man-(1->6)]-beta-D-Man-(1->4)-beta-D-GlcNAc-(1->4)-alpha-D-GlcNAc-diphospho-di-trans,poly-cis-dolichol + a di-trans,poly-cis-dolichyl phosphate + H(+) [RHEA:29527]
Member: dolichyl-P-Man:Man7GlcNAc2-PP-dolichol alpha-1,6-mannosyltransferase (EC 2.4.1.260). Genes: OBBRIDRAFT_884451 (A0A8E2DSL4)
  an alpha-D-Man-(1->2)-alpha-D-Man-(1->2)-alpha-D-Man-(1->3)-[alpha-D-Man-(1->2)-alpha-D-Man-(1->3)-alpha-D-Man-(1->6)]-beta-D-Man-(1->4)-beta-D-GlcNAc-(1->4)-alpha-D-GlcNAc-diphospho-di-trans,poly-cis-dolichol + a di-trans,poly-cis-dolichyl beta-D-mannosyl phosphate = an alpha-D-Man-(1->2)-alpha-D-Man-(1->2)-alpha-D-Man-(1->3)-[alpha-D-Man-(1->2)-alpha-D-Man-(1->3)-[alpha-D-Man-(1->6)]-alpha-D-Man-(1->6)]-beta-D-Man-(1->4)-beta-D-GlcNAc-(1->4)-alpha-D-GlcNAc-diphospho-di-trans,poly-cis-dolichol + a di-trans,poly-cis-dolichyl phosphate + H(+) [RHEA:29535]
Member: dolichyl-P-Glc:Glc1Man9GlcNAc2-PP-dolichol alpha-1,3-glucosyltransferase (EC 2.4.1.265). Genes: OBBRIDRAFT_776486 (A0A8E2DJS8)
  an alpha-D-Glc-(1->3)-alpha-D-Man-(1->2)-alpha-D-Man-(1->2)-alpha-D-Man-(1->3)-[alpha-D-Man-(1->2)-alpha-D-Man-(1->3)-[alpha-D-Man-(1->2)-alpha-D-Man-(1->6)]-alpha-D-Man-(1->6)]-beta-D-Man-(1->4)-beta-D-GlcNAc-(1->4)-alpha-D-GlcNAc-diphospho-di-trans,poly-cis-dolichol + a di-trans,poly-cis-dolichyl beta-D-glucosyl phosphate = an alpha-D-Glc-(1->3)-alpha-D-Glc-(1->3)-alpha-D-Man-(1->2)-alpha-D-Man-(1->2)-alpha-D-Man-(1->3)-[alpha-D-Man-(1->2)-alpha-D-Man-(1->3)-[alpha-D-Man-(1->2)-alpha-D-Man-(1->6)]-alpha-D-Man-(1->6)]-beta-D-Man-(1->4)-beta-D-GlcNAc-(1->4)-alpha-D-GlcNAc-diphospho-di-trans,poly-cis-dolichol + a di-trans,poly-cis-dolichyl phosphate + H(+) [RHEA:31307]
Member: ditrans,polycis-polyprenyl diphosphate synthase [(2E,6E)-farnesyl diphosphate specific] (EC 2.5.1.87). Genes: OBBRIDRAFT_883365 (A0A8E2J707)
  n isopentenyl diphosphate + (2E,6E)-farnesyl diphosphate = a di-trans,poly-cis-polyprenyl diphosphate + n diphosphate [RHEA:53008]
Member: dolichyl-phosphate-mannose--protein mannosyltransferase (EC 2.4.1.109). Genes: OBBRIDRAFT_64074 (A0A8E2DJ06), OBBRIDRAFT_736769 (A0A8E2DLP6)
  a di-trans,poly-cis-dolichyl beta-D-mannosyl phosphate + L-threonyl-[protein] = 3-O-(alpha-D-mannosyl)-L-threonyl-[protein] + a di-trans,poly-cis-dolichyl phosphate + H(+) [RHEA:53396]
  a di-trans,poly-cis-dolichyl beta-D-mannosyl phosphate + L-seryl-[protein] = 3-O-(alpha-D-mannosyl)-L-seryl-[protein] + a di-trans,poly-cis-dolichyl phosphate + H(+) [RHEA:17377]
Other members. Genes: OBBRIDRAFT_796406 (A0A8E2AMG5), OBBRIDRAFT_812129 (A0A8E2AV06), OBBRIDRAFT_754648 (A0A8E2AYP6), OBBRIDRAFT_729157 (A0A8E2DK87), OBBRIDRAFT_750446 (A0A8E2DP37), OBBRIDRAFT_817501 (A0A8E2J3U8), OBBRIDRAFT_789455 (A0A8E2J415), OBBRIDRAFT_716247 (A0A8E2J5F9), OBBRIDRAFT_718032 (A0A8E2J7E1)

Pathway: protein glycosylation (protein modification) in Obba rivulosa.
